# Carbohydrate metabolism > fermentation > lactic acid fermentation

Organism: Tripterygium wilfordii
Source: MapMan bin assignment (PLAZA 5.0)

Carbohydrate metabolism > fermentation > lactic acid fermentation > L-lactate dehydrogenase (2):
TWI15G0060, TWI15G1033

Identifier: 3.11.2
Parent bin: Carbohydrate metabolism > fermentation
Child terms with annotated genes: Carbohydrate metabolism > fermentation > lactic acid fermentation > L-lactate dehydrogenase (2)
